Organism: Cucumis sativus L.
Source: MapMan bin assignment (PLAZA 5.0)

C-24 methyltransferase (3):
CsaV3_3G032020, CsaV3_3G046140, CsaV3_3G032010

Obtusifoliol 14-alpha demethylase (1):
CsaV3_4G002240

Delta14 reductase (1):
CsaV3_3G036770

Delta8-delta7 isomerase (1):
CsaV3_4G002070

C-5 desaturase (1):
CsaV3_4G028790

Delta7 reductase (1):
CsaV3_7G033720

Delta24 reductase (2):
CsaV3_7G030530, CsaV3_4G009240

Cyclopropylsterol isomerase (1):
CsaV3_1G009570

C-22 desaturase (1):
CsaV3_6G051670

MapMan bin: Lipid metabolism > phytosterol biosynthesis > plant sterol pathway
Identifier: 5.5.1
Parent bin: Lipid metabolism > phytosterol biosynthesis
Child terms with annotated genes: Lipid metabolism > phytosterol biosynthesis > plant sterol pathway > sterol C-24 methyltransferase (3); Lipid metabolism > phytosterol biosynthesis > plant sterol pathway > obtusifoliol 14-alpha demethylase (1); Lipid metabolism > phytosterol biosynthesis > plant sterol pathway > sterol delta14 reductase (1); Lipid metabolism > phytosterol biosynthesis > plant sterol pathway > sterol delta8-delta7 isomerase (1); Lipid metabolism > phytosterol biosynthesis > plant sterol pathway > delta7-sterol C-5 desaturase (1); Lipid metabolism > phytosterol biosynthesis > plant sterol pathway > sterol delta7 reductase (1); Lipid metabolism > phytosterol biosynthesis > plant sterol pathway > sterol delta24 reductase (2); Lipid metabolism > phytosterol biosynthesis > plant sterol pathway > cyclopropylsterol isomerase (CPI) (1); Lipid metabolism > phytosterol biosynthesis > plant sterol pathway > sterol C-22 desaturase (1)
